RNA biosynthesis > transcriptional regulation > phosphatase-type transcription factor (DBP)
Digitaria exilis, MapMan bin assignment (PLAZA 5.0)

Identifier: 15.5.36
Parent bin: RNA biosynthesis > transcriptional regulation

Genes assigned to this bin (12):
- Dexi3A01G0010270
- Dexi4B01G0005010
- Dexi4B01G0016280
- Dexi1B01G0029220
- Dexi4A01G0016500
- Dexi4A01G0005870
- Dexi9B01G0029110
- Dexi9A01G0030210
- Dexi5B01G0014040
- Dexi5A01G0013910
- Dexi3B01G0010450
- Dexi1A01G0030340
